Capsule polysaccharide biosynthesis in Streptococcus milleri

Class: Capsule biogenesis. Proteins placed by automatic annotation (unreviewed entries).

Member: non-specific protein-tyrosine kinase (EC 2.7.10.2). Genes: wze (NCTC11063_01787, A0A380L6M8)
  L-tyrosyl-[protein] + ATP = O-phospho-L-tyrosyl-[protein] + ADP + H(+) [RHEA:10596]
Member: protein-tyrosine-phosphatase (EC 3.1.3.48). Genes: cpsB (NCTC11063_01789, A0A380L6F4)
  O-phospho-L-tyrosyl-[protein] + H2O = L-tyrosyl-[protein] + phosphate [RHEA:10684]
Other members. Genes: wzd (NCTC11063_01788, A0A380L4X1)
